Organism: Ignelater luminosus. Proteins placed by automatic annotation (unreviewed entries).

Sub-pathway: phosphatidylglycerol from CDP-diacylglycerol
Step 1 of 2: CDP-diacylglycerol--glycerol-3-phosphate 1-phosphatidyltransferase (EC 2.7.8.5). Genes: ILUMI_06697 (A0A8K0D596)
  a CDP-1,2-diacyl-sn-glycerol + sn-glycerol 3-phosphate = a 1,2-diacyl-sn-glycero-3-phospho-(1'-sn-glycero-3'-phosphate) + CMP + H(+) [RHEA:12593]

Pathway: phosphatidylglycerol biosynthesis (phospholipid metabolism) in Ignelater luminosus.
